Fatty acid biosynthesis in Dimorphilus gyrociliatus

Class: Lipid metabolism. Proteins placed by automatic annotation (unreviewed entries).

Member: very-long-chain (3R)-3-hydroxyacyl-CoA dehydratase (EC 4.2.1.134). Genes: DGYR_LOCUS7605 (A0A7I8VUG4), DGYR_LOCUS13220 (A0A7I8WCM2)
  a very-long-chain (3R)-3-hydroxyacyl-CoA = a very-long-chain (2E)-enoyl-CoA + H2O [RHEA:45812]
Other members. Genes: DGYR_LOCUS6890 (A0A7I8VRC7)
